Glycine biosynthesis in Cedecea lapagei

Class: Amino-acid biosynthesis. Proteins placed by automatic annotation (unreviewed entries).

Sub-pathway: glycine from L-serine
Step 1 of 1: glycine hydroxymethyltransferase (EC 2.1.2.1). Genes: glyA (NCTC11466_00950, A0A3S4MDH4)
  (6R)-5,10-methylene-5,6,7,8-tetrahydrofolate + glycine + H2O = (6S)-5,6,7,8-tetrahydrofolate + L-serine [RHEA:15481]
